Oxidoreductases: acting on a sulfur group of donors (EC 1.8) in the metabolic network rhea_PYRFU of Pyrococcus furiosus (strain ATCC 43587 / DSM 3638 / JCM 8422 / Vc1)

- NAD(P)H sulfur oxidoreductase (CoA-dependent): sulfur + NADH <=> hydrogen sulfide + NAD(+) [generic compartment 1]. Genes: cdr. EC 1.8.1.18
- NAD(P)H sulfur oxidoreductase (CoA-dependent): sulfur + NADPH <=> hydrogen sulfide + NADP(+) [generic compartment 1]. Genes: cdr. EC 1.8.1.18
- CoA-disulfide reductase: CoA-disulfide + NADH + H(+) <=> 2 CoA + NAD(+) [generic compartment 1]. Genes: cdr. EC 1.8.1.14
- CoA-disulfide reductase: CoA-disulfide + NADPH + H(+) <=> 2 CoA + NADP(+) [generic compartment 1]. Genes: cdr. EC 1.8.1.14
